A KEGG organism pathway
Organism: Andreesenella formicacetica (Prokaryotes > Bacteria > Clostridia > Andreesenella)
Derived from the reference map by orthology, which does not show that the pathway is active here.

## Reaction sequence 1
1. Acetyl-CoA <=> Acetyl phosphate. Acetyl-CoA + Orthophosphate <=> CoA + Acetyl phosphate (R00230, EC 2.3.1.8). Catalysed by putative phosphotransacetylase: BJL90_17235, BJL90_15500, BJL90_07710, BJL90_00645.
2. Acetyl phosphate <=> Acetate. ATP + Acetate <=> ADP + Acetyl phosphate (R00315, EC 2.7.2.1). Catalysed by acetate kinase: BJL90_16750.

## Further reactions
- L-Glutamate => 2-Oxoglutarate. L-Glutamate + NAD+ + H2O <=> 2-Oxoglutarate + Ammonia + NADH + H+ (R00243, EC 1.4.1.2). Catalysed by glutamate dehydrogenase: BJL90_07420.

Name of this pathway: Taurine and hypotaurine metabolism - Andreesenella formicacetica
KEGG pathway cfm00430
Class: Metabolism > Metabolism of other amino acids

## Modules complete in this genome
- Phosphate acetyltransferase-acetate kinase pathway, acetyl-CoA => acetate (M00579)
